A KEGG organism pathway
Organism: Propionibacterium acidifaciens (Prokaryotes > Bacteria > Actinomycetota > Propionibacterium)
Projected from a reference pathway through KEGG orthologs, so not all of it need apply to this organism.

Reaction sequence 1 (genes listed for only part of it):
Step 1: Acetyl-CoA + Oxaloacetate <=> Citrate. Citrate + CoA <=> Acetyl-CoA + H2O + Oxaloacetate (R00351, EC 2.3.3.1). Catalysed by citrate synthase: EGX94_07270.
Step 2: Citrate <=> Isocitrate. Citrate <=> cis-Aconitate + H2O (R01325, EC 4.2.1.3). Catalysed by aconitate hydratase A / 2-methylisocitrate dehydratase: acnA (EGX94_01155). Then: Isocitrate <=> cis-Aconitate + H2O (R01900, EC 4.2.1.3). Catalysed by aconitate hydratase A / 2-methylisocitrate dehydratase: acnA. Alternatively: Citrate <=> Isocitrate (R01324, EC 4.2.1.3). Catalysed by aconitate hydratase A / 2-methylisocitrate dehydratase: acnA.
Step 3: Isocitrate => 2-Oxoglutarate. Isocitrate + NADP+ <=> Oxalosuccinate + NADPH + H+ (R01899, EC 1.1.1.42). Catalysed by isocitrate dehydrogenase: EGX94_10595. Then: Oxalosuccinate <=> 2-Oxoglutarate + CO2 (R00268, EC 1.1.1.42). Catalysed by isocitrate dehydrogenase: EGX94_10595. Alternatively: Isocitrate + NADP+ <=> 2-Oxoglutarate + CO2 + NADPH + H+ (R00267, EC 1.1.1.42). Catalysed by isocitrate dehydrogenase: EGX94_10595.
Step 4: 2-Oxoglutarate + Enzyme N6-(lipoyl)lysine => [Dihydrolipoyllysine-residue succinyltransferase] S-succinyldihydrolipoyllysine. Reaction R00621 then R03316 or R01700. No gene is listed for this step.
Step 5: [Dihydrolipoyllysine-residue succinyltransferase] S-succinyldihydrolipoyllysine <=> Succinyl-CoA + Enzyme N6-(dihydrolipoyl)lysine. Reaction R02570. No gene is listed for this step.
Step 6: Enzyme N6-(dihydrolipoyl)lysine <=> Enzyme N6-(lipoyl)lysine. Enzyme N6-(dihydrolipoyl)lysine + NAD+ <=> Enzyme N6-(lipoyl)lysine + NADH + H+ (R07618, EC 1.8.1.4). Catalysed by dihydrolipoyl dehydrogenase: lpdA (EGX94_00055).
- Alternative to steps 4-5: 2-Oxoglutarate <=> Succinyl-CoA. 2 Reduced ferredoxin + Succinyl-CoA + CO2 + 2 H+ <=> 2 Oxidized ferredoxin + 2-Oxoglutarate + CoA (R01197, EC 1.2.7.11, 1.2.7.3). Catalysed by 2-oxoglutarate/2-oxoacid ferredoxin oxidoreductase subunit alpha: EGX94_09315; 2-oxoglutarate/2-oxoacid ferredoxin oxidoreductase subunit beta: EGX94_09310.
Step 7: Succinyl-CoA <=> Succinate. Succinyl-CoA + Acetate <=> Acetyl-CoA + Succinate (R10343, EC 2.8.3.18). Catalysed by succinyl-CoA:acetate CoA-transferase: EGX94_05300.
Step 8: Succinate <=> Fumarate. Quinone + Succinate <=> Hydroquinone + Fumarate (R02164, EC 1.3.5.1). Catalysed by succinate dehydrogenase flavoprotein subunit: EGX94_12045; succinate dehydrogenase iron-sulfur subunit: EGX94_12050; succinate dehydrogenase cytochrome b subunit: EGX94_12040.
Step 9: Fumarate <=> (S)-Malate. (S)-Malate <=> Fumarate + H2O (R01082, EC 4.2.1.2). Catalysed by fumarate hydratase, class II: fumC (EGX94_03330).
Step 10: (S)-Malate <=> Oxaloacetate. (S)-Malate + NAD+ <=> Oxaloacetate + NADH + H+ (R00342, EC 1.1.1.37). Catalysed by malate dehydrogenase: EGX94_10590.

Reaction sequence 2:
Step 1: Pyruvate + Thiamin diphosphate => 2-(alpha-Hydroxyethyl)thiamine diphosphate. Pyruvate + Thiamin diphosphate <=> 2-(alpha-Hydroxyethyl)thiamine diphosphate + CO2 (R00014, EC 1.2.4.1). Catalysed by pyruvate dehydrogenase E1 component: aceE (EGX94_00765).
Step 2: 2-(alpha-Hydroxyethyl)thiamine diphosphate + Enzyme N6-(lipoyl)lysine <=> [Dihydrolipoyllysine-residue acetyltransferase] S-acetyldihydrolipoyllysine + Thiamin diphosphate (R03270, EC 1.2.4.1). Catalysed by pyruvate dehydrogenase E1 component: aceE.
Step 3: [Dihydrolipoyllysine-residue acetyltransferase] S-acetyldihydrolipoyllysine <=> Acetyl-CoA + Enzyme N6-(dihydrolipoyl)lysine. Acetyl-CoA + Enzyme N6-(dihydrolipoyl)lysine <=> CoA + [Dihydrolipoyllysine-residue acetyltransferase] S-acetyldihydrolipoyllysine (R02569, EC 2.3.1.12). Catalysed by pyruvate dehydrogenase E2 component (dihydrolipoyllysine-residue acetyltransferase): sucB (EGX94_02860).
- Alternative to steps 1-3: Pyruvate => Acetyl-CoA. Pyruvate + CoA + NAD+ <=> Acetyl-CoA + CO2 + NADH + H+ (R00209, EC 1.2.1.104). Catalysed by pyruvate dehydrogenase E1 component: aceE; dihydrolipoyl dehydrogenase: lpdA; pyruvate dehydrogenase E2 component (dihydrolipoyllysine-residue acetyltransferase): sucB. Alternatively: 2 Reduced ferredoxin + Acetyl-CoA + CO2 + 2 H+ <=> 2 Oxidized ferredoxin + Pyruvate + CoA (R01196, EC 1.2.7.1, 1.2.7.11). Catalysed by 2-oxoglutarate/2-oxoacid ferredoxin oxidoreductase subunit alpha: EGX94_09315; 2-oxoglutarate/2-oxoacid ferredoxin oxidoreductase subunit beta: EGX94_09310; pyruvate-ferredoxin/flavodoxin oxidoreductase: nifJ (EGX94_05840), nifJ (EGX94_10690). Alternatively: Pyruvate + CoA + Oxidized flavodoxin <=> Acetyl-CoA + CO2 + Reduced flavodoxin (R10866, EC 1.2.8.1). Catalysed by pyruvate-ferredoxin/flavodoxin oxidoreductase: nifJ.
Step 4: Enzyme N6-(dihydrolipoyl)lysine <=> Enzyme N6-(lipoyl)lysine. Reaction R07618 (lpdA), as in step 6 of reaction sequence 1.

The pathway described above: Citrate cycle (TCA cycle) - Propionibacterium acidifaciens
KEGG pathway pacd00020
Class: Metabolism > Carbohydrate metabolism

Modules complete in this genome:
- Citrate cycle, first carbon oxidation, oxaloacetate => 2-oxoglutarate (M00010)
- Citrate cycle, second carbon oxidation, 2-oxoglutarate => oxaloacetate (M00011)
- Citrate cycle (TCA cycle, Krebs cycle) (M00009)
- Pyruvate oxidation, pyruvate => acetyl-CoA (M00307)
